MapMan bin: Chromatin organisation > histone chaperone activities > HIRA histone chaperone complex > component CABIN1
Species: Manihot esculenta
Database: MapMan bin assignment (MapMan store resource 540)
Identifier: 12.2.3.3
Parent bin: Chromatin organisation > histone chaperone activities > HIRA histone chaperone complex

Genes assigned to this bin (1):
- LOC110611048 (calcineurin-binding protein 1)
